A KEGG organism pathway
Organism: Cimex lectularius (bed bug) (Eukaryotes > Animals > Insects > other Insecta)
The steps and any description are KEGG's general ones. This genome's genes are matched to them by orthology.

## Reaction sequence 1
1) Uracil <=> 5,6-Dihydrouracil. 5,6-Dihydrouracil + NADP+ <=> Uracil + NADPH + H+ (R00978, EC 1.3.1.2). Catalysed by dihydropyrimidine dehydrogenase (NADP+): su(r) (106664100).
2) 5,6-Dihydrouracil <=> 3-Ureidopropionate. 5,6-Dihydrouracil + H2O <=> 3-Ureidopropionate (R02269, EC 3.5.2.2). Catalysed by dihydropyrimidinase: 106672539, 106665352.
3) 3-Ureidopropionate => beta-Alanine. 3-Ureidopropionate + H2O <=> beta-Alanine + CO2 + Ammonia (R00905, EC 3.5.1.6). Catalysed by beta-ureidopropionase: 106661894.
4) New starting compound: Thymine <=> (R)-5,6-Dihydrothymine. (R)-5,6-Dihydrothymine + NADP+ <=> Thymine + NADPH + H+ (R01415, EC 1.3.1.2). Catalysed by dihydropyrimidine dehydrogenase (NADP+): su(r).
5) (R)-5,6-Dihydrothymine <=> (R)-3-Ureidoisobutyrate. (R)-5,6-Dihydrothymine + H2O <=> (R)-3-Ureidoisobutyrate (R03055, EC 3.5.2.2). Catalysed by dihydropyrimidinase: 106672539, 106665352.
6) (R)-3-Ureidoisobutyrate => (R)-3-Amino-2-methylpropanoate. (R)-3-Ureidoisobutyrate + H2O <=> (R)-3-Amino-2-methylpropanoate + CO2 + Ammonia (R04666, EC 3.5.1.6). Catalysed by beta-ureidopropionase: 106661894.

## Reaction sequence 2
1) UMP <=> UDP. ATP + UMP <=> ADP + UDP (R00158, EC 2.7.4.14). Catalysed by UMP-CMP kinase: Dak1 (106665041); UMP-CMP kinase 2, mitochondrial: 106663228.
2) UDP <=> UTP. ATP + UDP <=> ADP + UTP (R00156, EC 2.7.4.6). Catalysed by nucleoside-diphosphate kinase: nmdyn-D7 (106670340), nmdyn-D6 (106660973), awd (106662865); adenylate/nucleoside-diphosphate kinase: 106668320.
3) UTP => CTP. ATP + UTP + Ammonia <=> ADP + Orthophosphate + CTP (R00571, EC 6.3.4.2). Catalysed by CTP synthase: Ctps (106664294). Alternatively: ATP + UTP + L-Glutamine + H2O <=> ADP + Orthophosphate + CTP + L-Glutamate (R00573, EC 6.3.4.2). Catalysed by CTP synthase: Ctps.
4) CTP <=> CDP. ATP + CDP <=> ADP + CTP (R00570, EC 2.7.4.6). Catalysed by nucleoside-diphosphate kinase: nmdyn-D7, nmdyn-D6, awd; adenylate/nucleoside-diphosphate kinase: 106668320.

## Reaction sequence 3
1) ADP => dADP. dADP + Thioredoxin disulfide + H2O <=> Thioredoxin + ADP (R02017, EC 1.17.4.1). Catalysed by ribonucleoside-diphosphate reductase subunit M1: RnrL (106672623); ribonucleoside-diphosphate reductase subunit M2: RnrS (106663235).
2) dADP => dATP. ATP + dADP <=> ADP + dATP (R01137, EC 2.7.4.6). Catalysed by nucleoside-diphosphate kinase: nmdyn-D7, nmdyn-D6, awd; adenylate/nucleoside-diphosphate kinase: 106668320.
3) New starting compound: GDP => dGDP. dGDP + Thioredoxin disulfide + H2O <=> GDP + Thioredoxin (R02019, EC 1.17.4.1). Catalysed by ribonucleoside-diphosphate reductase subunit M1: RnrL; ribonucleoside-diphosphate reductase subunit M2: RnrS.
4) dGDP => dGTP. ATP + dGDP <=> ADP + dGTP (R01857, EC 2.7.4.6). Catalysed by nucleoside-diphosphate kinase: nmdyn-D7, nmdyn-D6, awd; adenylate/nucleoside-diphosphate kinase: 106668320.
5) New starting compound: CDP => dCDP. dCDP + Thioredoxin disulfide + H2O <=> Thioredoxin + CDP (R02024, EC 1.17.4.1). Catalysed by ribonucleoside-diphosphate reductase subunit M1: RnrL; ribonucleoside-diphosphate reductase subunit M2: RnrS.
6) dCDP <=> dCTP. ATP + dCDP <=> ADP + dCTP (R02326, EC 2.7.4.6). Catalysed by nucleoside-diphosphate kinase: nmdyn-D7, nmdyn-D6, awd; adenylate/nucleoside-diphosphate kinase: 106668320.
7) New starting compound: UDP => dUDP. dUDP + Thioredoxin disulfide + H2O <=> Thioredoxin + UDP (R02018, EC 1.17.4.1). Catalysed by ribonucleoside-diphosphate reductase subunit M1: RnrL; ribonucleoside-diphosphate reductase subunit M2: RnrS.
8) dUDP <=> dUTP. ATP + dUDP <=> ADP + dUTP (R02331, EC 2.7.4.6). Catalysed by nucleoside-diphosphate kinase: nmdyn-D7, nmdyn-D6, awd; adenylate/nucleoside-diphosphate kinase: 106668320.

## Reaction sequence 4
1) L-Glutamine => Carbamoyl phosphate. 2 ATP + L-Glutamine + HCO3- + H2O <=> 2 ADP + Orthophosphate + L-Glutamate + Carbamoyl phosphate (R00575, EC 6.3.5.5). Catalysed by carbamoyl-phosphate synthase / aspartate carbamoyltransferase / dihydroorotase: rudimentary (106663568).
2) Carbamoyl phosphate => N-Carbamoyl-L-aspartate. Carbamoyl phosphate + L-Aspartate <=> Orthophosphate + N-Carbamoyl-L-aspartate (R01397, EC 2.1.3.2). Catalysed by carbamoyl-phosphate synthase / aspartate carbamoyltransferase / dihydroorotase: rudimentary.
3) N-Carbamoyl-L-aspartate <=> (S)-Dihydroorotate. (S)-Dihydroorotate + H2O <=> N-Carbamoyl-L-aspartate (R01993, EC 3.5.2.3). Catalysed by carbamoyl-phosphate synthase / aspartate carbamoyltransferase / dihydroorotase: rudimentary.
4) (S)-Dihydroorotate <=> Orotate. (S)-Dihydroorotate + Quinone <=> Orotate + Hydroquinone (R01868, EC 1.3.5.2). Catalysed by dihydroorotate dehydrogenase: Dhod (106667866).
5) Orotate + 5-Phospho-alpha-D-ribose 1-diphosphate <=> Orotidine 5'-phosphate. Orotidine 5'-phosphate + Diphosphate <=> Orotate + 5-Phospho-alpha-D-ribose 1-diphosphate (R01870, EC 2.4.2.10). Catalysed by uridine monophosphate synthetase: r-l (106669827).
6) Orotidine 5'-phosphate => UMP. Orotidine 5'-phosphate <=> UMP + CO2 (R00965, EC 4.1.1.23). Catalysed by uridine monophosphate synthetase: r-l.

## Reaction sequence 5 (genes listed for only part of it)
1) UDP => dUDP. Reaction R02018 (RnrL, RnrS), as in step 7 of reaction sequence 3.
2) dUDP <=> dUTP. Reaction R02331 (nmdyn-D7, nmdyn-D6, awd, 106668320), as in step 8 of reaction sequence 3.
3) dUTP => dUMP. dUTP + H2O <=> dUMP + Diphosphate (R02100, EC 3.6.1.23). Catalysed by dUTP diphosphatase: dUTPase (106664443).
4) dUMP => dTMP. Reaction R02101 or R06613. No gene is listed for this step.
5) dTMP => dTDP. ATP + dTMP <=> ADP + dTDP (R02094, EC 2.7.4.9). Catalysed by dTMP kinase: 106665803.
6) dTDP <=> dTTP. ATP + dTDP <=> ADP + dTTP (R02093, EC 2.7.4.6). Catalysed by nucleoside-diphosphate kinase: nmdyn-D7, nmdyn-D6, awd; adenylate/nucleoside-diphosphate kinase: 106668320.

## Further reactions
UMP => Uridine. UMP + H2O <=> Uridine + Orthophosphate (R00963, EC 3.1.3.5). Catalysed by 5'-nucleotidase: Nt5b (106673437), 106662621; 5'-nucleotidase: 106662735, 106662736.
Uridine => UMP. ATP + Uridine <=> ADP + UMP (R00964, EC 2.7.1.48). Catalysed by uridine kinase: l(2)k01209 (106673379), Uck (106669550).
Uracil <=> Pseudouridine 5'-phosphate. Uracil + D-Ribose 5-phosphate <=> Pseudouridine 5'-phosphate + H2O (R01055, EC 4.2.1.70). Catalysed by pseudouridylate synthase / pseudouridine kinase: 112127808, 106664206.
Uridine => UMP. UTP + Uridine <=> UDP + UMP (R00967). Catalysed by uridine kinase: l(2)k01209, Uck.
Uridine => UMP. GTP + Uridine <=> GDP + UMP (R00968, EC 2.7.1.48). Catalysed by uridine kinase: l(2)k01209, Uck.
Uridine => UMP. ITP + Uridine <=> IDP + UMP (R00970). Catalysed by uridine kinase: l(2)k01209, Uck.
Uridine <=> Uracil. Uridine + Orthophosphate <=> Uracil + alpha-D-Ribose 1-phosphate (R01876, EC 2.4.2.3). Catalysed by uridine phosphorylase: 106661547.
Uridine => UMP. dGTP + Uridine <=> dGDP + UMP (R01880). Catalysed by uridine kinase: l(2)k01209, Uck.
Uridine => UMP. dTTP + Uridine <=> dTDP + UMP (R02097). Catalysed by uridine kinase: l(2)k01209, Uck.
Uridine => UMP. dCTP + Uridine <=> dCDP + UMP (R02327). Catalysed by uridine kinase: l(2)k01209, Uck.
Uridine => UMP. dUTP + Uridine <=> dUDP + UMP (R02332). Catalysed by uridine kinase: l(2)k01209, Uck.
UDP => UMP. UDP + H2O <=> UMP + Orthophosphate (R00155, EC 3.6.1.6). Catalysed by soluble calcium-activated nucleotidase 1: 106669807, Apy (106669828).
dUMP => dUDP. ATP + dUMP <=> ADP + dUDP (R02098, EC 2.7.4.9). Catalysed by dTMP kinase: 106665803.
dUMP => Deoxyuridine. dUMP + H2O <=> Deoxyuridine + Orthophosphate (R02102, EC 3.1.3.5, 3.1.3.89). Catalysed by 5'-nucleotidase: Nt5b, 106662621; 5'-deoxynucleotidase: 106661290; 5'-nucleotidase: 106662735, 106662736.
Deoxyuridine => dUMP. ATP + Deoxyuridine <=> ADP + dUMP (R02099, EC 2.7.1.21). Catalysed by thymidine kinase: 106669414, 106665594.
Deoxyuridine <=> Uracil. Deoxyuridine + Orthophosphate <=> Uracil + 2-Deoxy-D-ribose 1-phosphate (R02484, EC 2.4.2.3, 2.4.2.4). Catalysed by uridine phosphorylase: 106661547; thymidine phosphorylase: 106663889.
dTMP => Thymidine. dTMP + H2O <=> Thymidine + Orthophosphate (R01569, EC 3.1.3.5, 3.1.3.89). Catalysed by 5'-nucleotidase: Nt5b, 106662621; 5'-deoxynucleotidase: 106661290; 5'-nucleotidase: 106662735, 106662736.
Thymidine => dTMP. ATP + Thymidine <=> ADP + dTMP (R01567, EC 2.7.1.21). Catalysed by thymidine kinase: 106669414, 106665594.
Thymidine <=> Thymine + 2-Deoxy-D-ribose 1-phosphate. Thymidine + Orthophosphate <=> Thymine + 2-Deoxy-D-ribose 1-phosphate (R01570, EC 2.4.2.4). Catalysed by thymidine phosphorylase: 106663889.
Cytidine => CMP. ATP + Cytidine <=> ADP + CMP (R00513, EC 2.7.1.48). Catalysed by uridine kinase: l(2)k01209, Uck.
CMP => Cytidine. CMP + H2O <=> Cytidine + Orthophosphate (R00511, EC 3.1.3.5, 3.1.3.91). Catalysed by 5'-nucleotidase: Nt5b, 106662621; 5'-nucleotidase: 106662735, 106662736; 7-methylguanosine nucleotidase: 106670934, 106670977.
Cytidine => CMP. UTP + Cytidine <=> UDP + CMP (R00516). Catalysed by uridine kinase: l(2)k01209, Uck.
CMP <=> CDP. ATP + CMP <=> ADP + CDP (R00512, EC 2.7.4.14). Catalysed by UMP-CMP kinase: Dak1; UMP-CMP kinase 2, mitochondrial: 106663228.
dCMP => dUMP. dCMP + H2O <=> dUMP + Ammonia (R01663, EC 3.5.4.12). Catalysed by dCMP deaminase: 106672361.
dCMP => Deoxycytidine. dCMP + H2O <=> Deoxycytidine + Orthophosphate (R01664, EC 3.1.3.5, 3.1.3.89). Catalysed by 5'-nucleotidase: Nt5b, 106662621; 5'-deoxynucleotidase: 106661290; 5'-nucleotidase: 106662735, 106662736.
dCMP <=> dCDP. ATP + dCMP <=> ADP + dCDP (R01665, EC 2.7.4.14). Catalysed by UMP-CMP kinase: Dak1; UMP-CMP kinase 2, mitochondrial: 106663228.
2'-Deoxy-5-hydroxymethylcytidine-5'-diphosphate => 2'-Deoxy-5-hydroxymethylcytidine-5'-triphosphate. 2'-Deoxy-5-hydroxymethylcytidine-5'-diphosphate + ATP <=> 2'-Deoxy-5-hydroxymethylcytidine-5'-triphosphate + ADP (R00139, EC 2.7.4.6). Catalysed by nucleoside-diphosphate kinase: nmdyn-D7, nmdyn-D6, awd.
Deoxycytidine => Deoxyuridine. Deoxycytidine + H2O <=> Deoxyuridine + Ammonia (R02485, EC 3.5.4.5). Catalysed by cytidine deaminase: 106670244.
Cytidine => CMP. GTP + Cytidine <=> GDP + CMP (R00517, EC 2.7.1.48). Catalysed by uridine kinase: l(2)k01209, Uck.
Cytidine => CMP. dATP + Cytidine <=> dADP + CMP (R01548). Catalysed by uridine kinase: l(2)k01209, Uck.
Cytidine => Uridine. Cytidine + H2O <=> Uridine + Ammonia (R01878, EC 3.5.4.5). Catalysed by cytidine deaminase: 106670244.
Cytidine => CMP. dGTP + Cytidine <=> dGDP + CMP (R02091). Catalysed by uridine kinase: l(2)k01209, Uck.
Cytidine => CMP. dCTP + Cytidine <=> dCDP + CMP (R02371). Catalysed by uridine kinase: l(2)k01209, Uck.
Cytidine => CMP. dUTP + Cytidine <=> dUDP + CMP (R02372). Catalysed by uridine kinase: l(2)k01209, Uck.
P1,P4-Bis(5'-uridyl) tetraphosphate => UTP. P1,P4-Bis(5'-uridyl) tetraphosphate + H2O <=> UTP + UMP (R00969, EC 3.6.1.17). Catalysed by bis(5'-nucleosidyl)-tetraphosphatase: 106663629, 106666860, 106666862, 106662726.
Pseudouridine => Pseudouridine 5'-phosphate. ATP + Pseudouridine <=> ADP + Pseudouridine 5'-phosphate (R03315, EC 2.7.1.83). Catalysed by pseudouridylate synthase / pseudouridine kinase: 112127808, 106664206.

Name of this pathway: Pyrimidine metabolism - Cimex lectularius (bed bug)
KEGG pathway clec00240
Class: Metabolism > Nucleotide metabolism

## Modules complete in this genome
Pyrimidine degradation, uracil => beta-alanine, thymine => 3-aminoisobutanoate (M00046)
Pyrimidine ribonucleotide biosynthesis, UMP => UDP/UTP,CDP/CTP (M00052)
Deoxyribonucleotide biosynthesis, ADP/GDP/CDP/UDP => dATP/dGTP/dCTP/dUTP (M00053)
